One subsystem of EMBL GEMs Catelliglobosispora koreensis DSM 44566, a genome-scale metabolic model of Catelliglobosispora koreensis DSM 44566: 5 reactions and 4 genes.
The model file names no subsystems; reactions are grouped by the subsystem or pathway that their identifiers have in BiGG, VMH, KEGG or MetaCyc, so a group may be only a fragment of its pathway.

1. Catechol 1,2-dioxygenase;, EC 1.13.11.1
   O2 + Catechol -> 2 H+ + Cis,cis-Muconate  (cytosol)
   Genes: WP_020520881.1

2. Muconate cycloisomerase, EC 5.5.1.1
   H+ + Cis,cis-Muconate <-> Mucolactone  (cytosol)
   Genes: WP_020521196.1

3. Mucolactone isomerase, EC 5.3.3.4
   Mucolactone <-> 5-Oxo-4,5-dihydrofuran-2-acetate  (cytosol)

4. 3-oxoadipate enol-lactone hydrolase, EC 3.1.1.24
   H2O + 5-Oxo-4,5-dihydrofuran-2-acetate -> H+ + 3-Oxoadipate  (cytosol)
   Genes: WP_020520268.1 or WP_020521393.1

5. 3-oxoadipate CoA-transferase, EC 2.8.3.6
   Succinyl-CoA + 3-Oxoadipate -> 3-Oxoadipyl-CoA + Succinate  (cytosol)

Genes: WP_020520881.1, WP_020521196.1, WP_020520268.1, WP_020521393.1

Subsystem: Aromatic Compounds Degradation, B Ketoadipate pathway